AMP biosynthesis via de novo pathway in Pseudodesulfovibrio cashew

Class: Purine metabolism. Proteins placed by automatic annotation (unreviewed entries).

Sub-pathway: AMP from IMP
Step 1 of 2: adenylosuccinate synthase (EC 6.3.4.4). Genes: purA (GM415_11045, A0A6I6JCV3)
  IMP + L-aspartate + GTP = N(6)-(1,2-dicarboxyethyl)-AMP + GDP + phosphate + 2 H(+) [RHEA:15753]
Step 2 of 2: adenylosuccinate lyase (EC 4.3.2.2). Genes: GM415_01650 (A0A6I6JE30)
  (2S)-2-[5-amino-1-(5-phospho-beta-D-ribosyl)imidazole-4-carboxamido]succinate = 5-amino-1-(5-phospho-beta-D-ribosyl)imidazole-4-carboxamide + fumarate [RHEA:23920]
  N(6)-(1,2-dicarboxyethyl)-AMP = fumarate + AMP [RHEA:16853]
